# Carbohydrate metabolism > oxidative pentose phosphate pathway

Organism: Malus domestica
Source: MapMan bin assignment (PLAZA 5.0)

Carbohydrate metabolism > oxidative pentose phosphate pathway > oxidative phase (14):
- MD13G1060200
- MD13G1122800
- MD01G1226300
- MD17G1068900
- MD09G1078700
- MD04G1016000
- MD16G1123600
- MD07G1296700
- MD16G1059500
- MD04G1189800
- MD17G1017900
- MD09G1126100
- MD09G1017200
- MD14G1117900

Carbohydrate metabolism > oxidative pentose phosphate pathway > non-oxidative phase (10):
MD13G1028000, MD13G1131400, MD16G1141700, MD07G1119500, MD04G1222500, MD16G1030900, MD17G1014000, MD12G1238600, MD09G1013300, MD02G1207200

Identifier: 3.9
Parent bin: Carbohydrate metabolism
Child terms with annotated genes: Carbohydrate metabolism > oxidative pentose phosphate pathway > oxidative phase (14); Carbohydrate metabolism > oxidative pentose phosphate pathway > non-oxidative phase (10)
